Organism: Burkholderia vietnamiensis G4. Proteins placed by automatic annotation (unreviewed entries).

Sub-pathway: pyridoxal 5'-phosphate from pyridoxal
Step 1 of 1: pyridoxal kinase (EC 2.7.1.35). Genes: pdxY (Bcep1808_1085, A4JCU3)
  pyridoxal + ATP = pyridoxal 5'-phosphate + ADP + H(+) [RHEA:10224]

Pathway: pyridoxal 5'-phosphate salvage (cofactor metabolism) in Burkholderia vietnamiensis G4.
